A KEGG organism pathway
Organism: Flavobacterium sediminilitoris (Prokaryotes > Bacteria > Bacteroidota > Flavobacterium)
Projected from a reference pathway through KEGG orthologs, so not all of it need apply to this organism.

Genes
- htpG (LXD69_00275): molecular chaperone HtpG [K04079]
- LXD69_04120: tRNA-Ile [K14230]
- LXD69_04140: tRNA-Met [K14230]
- LXD69_08815: tRNA-Met [K14230]
- LXD69_09685: tRNA-Met [K14230]
- dnaK (LXD69_15210): molecular chaperone DnaK [K04043]
- groL (LXD69_08690): chaperonin GroEL [K04077; EC 5.6.1.7]

Name of this pathway: Integrated stress response (ISR) signaling pathway - Flavobacterium sediminilitoris
KEGG pathway fsd04156
Class: Cellular Processes > Cell growth and death
